AGORA2 Staphylococcus arlettae CVD059: Starch and sucrose metabolism
Organism: Staphylococcus arlettae CVD059
6 reactions and 6 genes.

1. beta-fructofuranosidase, EC 3.2.1.26
   Water + Sucrose 6-phosphate → D-Fructose + D-Glucose 6-phosphate  (cytosol)
   Genes: g.25560.CDS.956

2. 3 phospho D glyceroyl phosphate alpha D glucose 1 phosphate 6 phosphotransferase
   3-Phospho-D-glyceroyl phosphate + D-Glucose 1-phosphate ⇌ 3-Phospho-D-glycerate + Alpha-D-Glucose 1,6-bisphosphate  (cytosol)
   Genes: g.25560.CDS.1199

3. Alpha-Glucosidase, EC 3.2.1.20
   Water + Maltose → 2 D-glucose  (cytosol)
   Genes: g.25560.CDS.89 or g.25560.CDS.907

4. maltose-6-phosphate hydrolase, EC 3.2.1.122
   Water + Maltose 6-phosphate → D-Glucose 6-phosphate + D-glucose  (cytosol)

5. trehalose-6-phosphate hydrolase, EC 3.2.1.93
   Water + alpha,alpha-Trehalose 6-phosphate → D-Glucose 6-phosphate + D-glucose  (cytosol)
   Genes: g.25560.CDS.1834

6. Alpha, Alpha-Trehalase, EC 3.2.1.28
   Water + Trehalose → 2 D-glucose  (cytosol)
   Genes: g.25560.CDS.1797